# F9
Organism: Canis lupus familiaris
Protein name: Coagulation factor IX

Receptors in cell-cell communication lists:
LRP1: listed by ConnectomeDB2025; inferred from the human pair; PMID 12522212